Protein homeostasis > ubiquitin-proteasome system > membrane-associated protein degradation > ER-associated protein degradation (ERAD) > HRD1 E3 ubiquitin ligase complex > associated plant-specific component EBS7
Aegilops tauschii, MapMan bin assignment (PLAZA 5.0)

Identifier: 19.2.4.2.1.5
Parent bin: Protein homeostasis > ubiquitin-proteasome system > membrane-associated protein degradation > ER-associated protein degradation (ERAD) > HRD1 E3 ubiquitin ligase complex

Genes assigned to this bin (1):
- AET5Gv20155000
